Organism: Shouchella lonarensis. Proteins placed by automatic annotation (unreviewed entries).

Sub-pathway: carbamoyl phosphate from bicarbonate
Step 1 of 1: carbamoyl-phosphate synthase (glutamine-hydrolyzing) (EC 6.3.5.5). Genes: carA (SAMN05421737_10812, A0A1G6L627)
  hydrogencarbonate + L-glutamine + 2 ATP + H2O = carbamoyl phosphate + L-glutamate + 2 ADP + phosphate + 2 H(+) [RHEA:18633]
  L-glutamine + H2O = L-glutamate + NH4(+) [RHEA:15889]
Step 1 of 1: carbamoyl-phosphate synthase (glutamine-hydrolyzing) (EC 6.3.5.5); carbamoyl-phosphate synthase (ammonia) (EC 6.3.4.16). Genes: carB (SAMN05421737_10813, A0A1G6L5Y7)
  hydrogencarbonate + L-glutamine + 2 ATP + H2O = carbamoyl phosphate + L-glutamate + 2 ADP + phosphate + 2 H(+) [RHEA:18633]
  hydrogencarbonate + NH4(+) + 2 ATP = carbamoyl phosphate + 2 ADP + phosphate + 2 H(+) [RHEA:18029]

Pathway: L-arginine biosynthesis (amino-acid biosynthesis) in Shouchella lonarensis.
